A KEGG organism pathway
Organism: Pasteurella canis (Prokaryotes > Bacteria > other Gammaproteobacteria > Pasteurella)
The steps and any description are KEGG's general ones. This genome's genes are matched to them by orthology.

[Reaction sequence 1]
Step 1: beta-D-Glucose 6-phosphate => D-Glucono-1,5-lactone 6-phosphate. beta-D-Glucose 6-phosphate + NADP+ <=> D-Glucono-1,5-lactone 6-phosphate + NADPH + H+ (R02736, EC 1.1.1.363, 1.1.1.49). Catalysed by glucose-6-phosphate 1-dehydrogenase: zwf (K7G93_001632). Alternatively: beta-D-Glucose 6-phosphate + NAD+ <=> D-Glucono-1,5-lactone 6-phosphate + NADH + H+ (R10907, EC 1.1.1.363). Catalysed by glucose-6-phosphate 1-dehydrogenase: zwf.
Step 2: D-Glucono-1,5-lactone 6-phosphate => 6-Phospho-D-gluconate. D-Glucono-1,5-lactone 6-phosphate + H2O <=> 6-Phospho-D-gluconate (R02035, EC 3.1.1.31). Catalysed by 6-phosphogluconolactonase: pgl (K7G93_001631).
Step 3: 6-Phospho-D-gluconate => D-Ribulose 5-phosphate. 6-Phospho-D-gluconate + NADP+ <=> D-Ribulose 5-phosphate + CO2 + NADPH + H+ (R01528, EC 1.1.1.44). Catalysed by 6-phosphogluconate dehydrogenase: gnd (K7G93_001629). Alternatively: 6-Phospho-D-gluconate + NAD+ <=> D-Ribulose 5-phosphate + CO2 + NADH + H+ (R10221, EC 1.1.1.343). Catalysed by 6-phosphogluconate dehydrogenase: gnd.
Step 4: D-Ribulose 5-phosphate <=> D-Xylulose 5-phosphate (R01529, EC 5.1.3.1). Catalysed by ribulose-phosphate 3-epimerase: rpe (K7G93_001814), K7G93_001869.
Step 5: From the product of step 3: D-Ribulose 5-phosphate <=> D-Ribose 5-phosphate. D-Ribose 5-phosphate <=> D-Ribulose 5-phosphate (R01056, EC 5.3.1.6). Catalysed by ribose 5-phosphate isomerase A: rpiA (K7G93_001999); ribose 5-phosphate isomerase B: rpiB (K7G93_001331).
Step 6: D-Ribose 5-phosphate + D-Xylulose 5-phosphate <=> Sedoheptulose 7-phosphate + D-Glyceraldehyde 3-phosphate. Sedoheptulose 7-phosphate + D-Glyceraldehyde 3-phosphate <=> D-Ribose 5-phosphate + D-Xylulose 5-phosphate (R01641, EC 2.2.1.1). Catalysed by transketolase: tkt (K7G93_001324), tkt (K7G93_001831).
Step 7: Sedoheptulose 7-phosphate + D-Glyceraldehyde 3-phosphate <=> D-Erythrose 4-phosphate + D-Fructose 6-phosphate (R08575, EC 2.2.1.2). Catalysed by transaldolase: tal (K7G93_001325), tal (K7G93_001796).
Step 8: D-Erythrose 4-phosphate + D-Xylulose 5-phosphate <=> D-Fructose 6-phosphate + D-Glyceraldehyde 3-phosphate. D-Fructose 6-phosphate + D-Glyceraldehyde 3-phosphate <=> D-Erythrose 4-phosphate + D-Xylulose 5-phosphate (R01067, EC 2.2.1.1). Catalysed by transketolase: tkt.
Step 9: D-Fructose 6-phosphate <=> alpha-D-Glucose 6-phosphate. alpha-D-Glucose 6-phosphate <=> D-Fructose 6-phosphate (R13199, EC 5.3.1.9). Catalysed by glucose-6-phosphate isomerase: pgi (K7G93_000422).
Step 10: alpha-D-Glucose 6-phosphate <=> beta-D-Glucose 6-phosphate (R02739, EC 5.3.1.9). Catalysed by glucose-6-phosphate isomerase: pgi.

[Reaction sequence 2 (genes listed for only part of it)]
Step 1: D-Ribulose 5-phosphate + Formaldehyde <=> D-arabino-Hex-3-ulose 6-phosphate. Reaction R05338. No gene is listed for this step.
Step 2: D-arabino-Hex-3-ulose 6-phosphate <=> D-Fructose 6-phosphate. Reaction R05339. No gene is listed for this step.
Step 3: D-Fructose 6-phosphate => D-Fructose 1,6-bisphosphate. ATP + D-Fructose 6-phosphate <=> ADP + D-Fructose 1,6-bisphosphate (R00756, EC 2.7.1.11). Catalysed by 6-phosphofructokinase 1: pfkA (K7G93_000122).
Step 4: D-Fructose 1,6-bisphosphate <=> D-Glyceraldehyde 3-phosphate. D-Fructose 1,6-bisphosphate <=> Glycerone phosphate + D-Glyceraldehyde 3-phosphate (R01068, EC 4.1.2.13). Catalysed by fructose-bisphosphate aldolase, class II: K7G93_001555, fbaA (K7G93_001959).

[Further reactions]
* 2-Dehydro-3-deoxy-6-phospho-D-gluconate <=> D-Glyceraldehyde 3-phosphate + Pyruvate (R05605, EC 4.1.2.14). Catalysed by 2-dehydro-3-deoxyphosphogluconate aldolase / (4S)-4-hydroxy-2-oxoglutarate aldolase: K7G93_000242.
* D-Ribose 5-phosphate <=> 5-Phospho-alpha-D-ribose 1-diphosphate. ATP + D-Ribose 5-phosphate <=> AMP + 5-Phospho-alpha-D-ribose 1-diphosphate (R01049, EC 2.7.6.1). Catalysed by ribose-phosphate pyrophosphokinase: K7G93_000287.
* D-Fructose 1,6-bisphosphate => D-Fructose 6-phosphate. D-Fructose 1,6-bisphosphate + H2O <=> D-Fructose 6-phosphate + Orthophosphate (R00762, EC 3.1.3.11). Catalysed by fructose-1,6-bisphosphatase II: glpX (K7G93_001701); fructose-1,6-bisphosphatase I: fbp (K7G93_001078).
* alpha-D-Glucose 6-phosphate <=> beta-D-Fructose 6-phosphate (R02740, EC 5.3.1.9). Catalysed by glucose-6-phosphate isomerase: pgi.
* D-Gluconic acid => 6-Phospho-D-gluconate. ATP + D-Gluconic acid <=> ADP + 6-Phospho-D-gluconate (R01737, EC 2.7.1.12). Catalysed by gluconokinase: K7G93_000899.
* D-Glucono-1,5-lactone => D-Gluconic acid. D-Glucono-1,5-lactone + H2O <=> D-Gluconic acid (R01519, EC 3.1.1.17). Catalysed by gluconolactonase: K7G93_001837.
* D-Ribose <=> D-Ribose 5-phosphate. ATP + D-Ribose <=> ADP + D-Ribose 5-phosphate (R01051, EC 2.7.1.15). Catalysed by ribokinase: rbsK (K7G93_001147).
* 2-Deoxy-D-ribose 5-phosphate <=> D-Glyceraldehyde 3-phosphate. 2-Deoxy-D-ribose 5-phosphate <=> D-Glyceraldehyde 3-phosphate + Acetaldehyde (R01066, EC 4.1.2.4). Catalysed by deoxyribose-phosphate aldolase: deoC (K7G93_001926).
* Deoxyribose <=> 2-Deoxy-D-ribose 5-phosphate. 2-Deoxy-D-ribose 5-phosphate + ADP <=> Deoxyribose + ATP (R02750, EC 2.7.1.15). Catalysed by ribokinase: rbsK.

Name of this pathway: Pentose phosphate pathway - Pasteurella canis
KEGG pathway pcai00030
Class: Metabolism > Carbohydrate metabolism

[Modules complete in this genome]
* Pentose phosphate pathway (Pentose phosphate cycle) (M00004)
* PRPP biosynthesis, ribose-5P => PRPP (M00005)
* Pentose phosphate pathway, oxidative phase, glucose-6P => ribulose-5P (M00006)
* Pentose phosphate pathway, non-oxidative phase, fructose-6P => ribose-5P (M00007)
